A KEGG organism pathway
Organism: Idiomarina loihiensis GSL 199 (Prokaryotes > Bacteria > other Gammaproteobacteria > Idiomarina)
Projected from a reference pathway through KEGG orthologs, so not all of it need apply to this organism.

[Reaction sequence 1]
1. D-Ribulose 5-phosphate <=> D-Arabinose 5-phosphate. D-Arabinose 5-phosphate <=> D-Ribulose 5-phosphate (R01530, EC 5.3.1.13). Catalysed by arabinose-5-phosphate isomerase: K734_02010.
2. D-Arabinose 5-phosphate => 3-Deoxy-D-manno-octulosonate 8-phosphate. 3-Deoxy-D-manno-octulosonate 8-phosphate + Orthophosphate <=> Phosphoenolpyruvate + D-Arabinose 5-phosphate + H2O (R03254, EC 2.5.1.55). Catalysed by 2-dehydro-3-deoxyphosphooctonate aldolase (KDO 8-P synthase): K734_04625.
3. 3-Deoxy-D-manno-octulosonate 8-phosphate => 3-Deoxy-D-manno-octulosonate. 3-Deoxy-D-manno-octulosonate 8-phosphate + H2O <=> 3-Deoxy-D-manno-octulosonate + Orthophosphate (R03350, EC 3.1.3.45). Catalysed by 3-deoxy-D-manno-octulosonate 8-phosphate phosphatase (KDO 8-P phosphatase): K734_02005.
4. 3-Deoxy-D-manno-octulosonate => CMP-3-deoxy-D-manno-octulosonate. CTP + 3-Deoxy-D-manno-octulosonate <=> Diphosphate + CMP-3-deoxy-D-manno-octulosonate (R03351, EC 2.7.7.38). Catalysed by 3-deoxy-manno-octulosonate cytidylyltransferase (CMP-KDO synthetase): K734_07595.

[Reaction sequence 2 (genes listed for only part of it)]
1. D-Glucose 1-phosphate => dTDP-glucose. dTTP + D-Glucose 1-phosphate <=> Diphosphate + dTDP-glucose (R02328, EC 2.7.7.24). Catalysed by glucose-1-phosphate thymidylyltransferase: K734_02715.
2. dTDP-glucose => dTDP-4-oxo-6-deoxy-D-glucose. dTDP-glucose <=> dTDP-4-oxo-6-deoxy-D-glucose + H2O (R06513, EC 4.2.1.46). Catalysed by dTDP-glucose 4,6-dehydratase: K734_02710.
3. dTDP-4-oxo-6-deoxy-D-glucose => dTDP-4-amino-4,6-dideoxy-D-galactose. dTDP-4-amino-4,6-dideoxy-D-galactose + 2-Oxoglutarate <=> dTDP-4-oxo-6-deoxy-D-glucose + L-Glutamate (R04438, EC 2.6.1.59). Catalysed by dTDP-4-amino-4,6-dideoxygalactose transaminase: K734_02730.
4. dTDP-4-amino-4,6-dideoxy-D-galactose => dTDP-4-acetamido-4,6-dideoxy-alpha-D-galactose. Reaction R10142. No gene is listed for this step.

[Reaction sequence 3 (genes listed for only part of it)]
1. UDP-N-acetyl-alpha-D-glucosamine => N-Acetyl-D-mannosamine. UDP-N-acetyl-alpha-D-glucosamine + H2O <=> N-Acetyl-D-mannosamine + UDP (R00414, EC 3.2.1.183). Catalysed by UDP-N-acetylglucosamine 2-epimerase (hydrolysing): K734_02605.
2. N-Acetyl-D-mannosamine => N-Acetylneuraminate. N-Acetylneuraminate + Orthophosphate <=> N-Acetyl-D-mannosamine + Phosphoenolpyruvate + H2O (R01804, EC 2.5.1.56). Catalysed by N-acetylneuraminate synthase: K734_02600.
3. N-Acetylneuraminate <=> CMP-N-acetylneuraminate. Reaction R01117. No gene is listed for this step.

[Reaction sequence 4 (genes listed for only part of it)]
1. UDP-N-acetyl-alpha-D-glucosamine => UDP-N-acetyl-2-amino-2-deoxy-D-glucuronate. UDP-N-acetyl-alpha-D-glucosamine + 2 NAD+ + H2O <=> UDP-N-acetyl-2-amino-2-deoxy-D-glucuronate + 2 NADH + 2 H+ (R00421, EC 1.1.1.136). Catalysed by UDP-N-acetyl-D-glucosamine/UDP-N-acetyl-D-galactosamine dehydrogenase: K734_02785.
2. UDP-N-acetyl-2-amino-2-deoxy-D-glucuronate <=> UDP-N-acetyl-D-galactosaminuronic acid. Reaction R08706. No gene is listed for this step.
3. From the substrate of step 1: UDP-N-acetyl-alpha-D-glucosamine => UDP-N-acetyl-D-galactosamine. Reaction R00418. No gene is listed for this step.
4. UDP-N-acetyl-D-galactosamine => UDP-N-acetyl-D-galactosaminuronic acid. UDP-N-acetyl-D-galactosamine + 2 NAD+ + H2O <=> UDP-N-acetyl-D-galactosaminuronic acid + 2 NADH + 2 H+ (R06894, EC 1.1.1.-). Catalysed by UDP-N-acetyl-D-glucosamine/UDP-N-acetyl-D-galactosamine dehydrogenase: K734_02785.

[Further reactions]
* UDP-N-acetyl-alpha-D-glucosamine => UDP-2-acetamido-4-dehydro-2,6-dideoxyglucose. UDP-N-acetyl-alpha-D-glucosamine <=> UDP-2-acetamido-4-dehydro-2,6-dideoxyglucose + H2O (R10266, EC 4.2.1.135). Catalysed by UDP-N-acetylglucosamine 4,6-dehydratase: K734_02850.
* UDP-glucose => UDP-glucuronate. UDP-glucose + H2O + 2 NAD+ <=> UDP-glucuronate + 2 NADH + 2 H+ (R00286, EC 1.1.1.22). Catalysed by UDPglucose 6-dehydrogenase: K734_02695.
* N-Acetyl-D-mannosamine 6-phosphate <=> N-Acetylneuraminate 9-phosphate. N-Acetylneuraminate 9-phosphate + Orthophosphate <=> N-Acetyl-D-mannosamine 6-phosphate + Phosphoenolpyruvate + H2O (R04435, EC 2.5.1.56). Catalysed by N-acetylneuraminate synthase: K734_02600.
* Sedoheptulose 7-phosphate <=> D-glycero-beta-D-manno-Heptose 7-phosphate (R05645, EC 5.3.1.28). Catalysed by D-sedoheptulose 7-phosphate isomerase: K734_02115.
* Sedoheptulose 7-phosphate <=> D-glycero-alpha-D-manno-Heptose 7-phosphate (R09769, EC 5.3.1.28). Catalysed by D-sedoheptulose 7-phosphate isomerase: K734_02115.
* N,N'-Diacetyllegionaminate => CMP-N,N'-diacetyllegionaminate. CTP + N,N'-Diacetyllegionaminate <=> CMP-N,N'-diacetyllegionaminate + Diphosphate (R10182, EC 2.7.7.82). Catalysed by CMP-N,N'-diacetyllegionaminic acid synthase: K734_02595.
* D-Glucose 1-phosphate <=> UDP-glucose. UTP + D-Glucose 1-phosphate <=> Diphosphate + UDP-glucose (R00289, EC 2.7.7.9). Catalysed by UTP--glucose-1-phosphate uridylyltransferase: K734_05505.
* N-Acetyl-alpha-D-glucosamine 1-phosphate => UDP-N-acetyl-alpha-D-glucosamine. UTP + N-Acetyl-alpha-D-glucosamine 1-phosphate <=> Diphosphate + UDP-N-acetyl-alpha-D-glucosamine (R00416, EC 2.7.7.23). Catalysed by bifunctional UDP-N-acetylglucosamine pyrophosphorylase / glucosamine-1-phosphate N-acetyltransferase: K734_13170.

[Other genes on the map]
* K734_02775: CMP-N-acetylneuraminic acid synthetase

[Compounds on the reference map, across all species]
UDP-glucose; UDP-N-acetyl-alpha-D-glucosamine; UDP-alpha-D-galactose; D-Fructose 6-phosphate; GDP-mannose; D-Glucose 1-phosphate; CMP-N-acetylneuraminate; UDP-glucuronate; UDP-N-acetyl-D-galactosamine; N-Acetylneuraminate; D-Mannose 6-phosphate; GDP-L-fucose; CDP-glucose; UDP-D-galacturonate; D-Mannose 1-phosphate; N-Acetyl-D-mannosamine; dTDP-4-dehydro-beta-L-rhamnose; dTDP-glucose; UDP-N-acetyl-D-mannosamine; CDP-4-dehydro-6-deoxy-D-glucose; GDP-4-dehydro-6-deoxy-D-mannose; CDP-abequose; UDP-L-iduronate; GDP-6-deoxy-D-talose; GDP-6-deoxy-D-mannose; dTDP-6-deoxy-beta-L-talose; dTDP-L-rhamnose; CDP-3,6-dideoxy-D-glucose; CDP-3,6-dideoxy-D-mannose; UDP-alpha-D-galactofuranose; dTDP-4-amino-4,6-dideoxy-D-glucose; CDP-4-dehydro-3,6-dideoxy-D-glucose; dTDP-4-amino-4,6-dideoxy-D-galactose; N-Acetyl-alpha-D-glucosamine 1-phosphate; UDP-N-acetyl-2-amino-2-deoxy-D-glucuronate; UDP-2-acetamido-4-dehydro-2,6-dideoxyglucose; UDP-2-acetamido-4-amino-2,4,6-trideoxy-alpha-D-glucose; dTDP-4-acetamido-4,6-dideoxy-D-glucose; UDP-N-acetyl-D-mannosaminouronate; dTDP-D-fucose; dTDP-4-oxo-6-deoxy-D-glucose; dTDP-3-oxo-6-deoxy-D-glucose; dTDP-3-amino-3,6-dideoxy-D-glucose; UDP-N-acetyl-D-galactosaminuronic acid; CDP-4-dehydro-3,6-dideoxy-D-glucose epimer; CDP-ascarylose; UDP-2,3-diacetamido-2,3-dideoxy-alpha-D-glucuronate; UDP-2,3-diacetamido-2,3-dideoxy-alpha-D-mannuronate; UDP-2-acetamido-2,6-dideoxy-beta-L-arabino-hexos-4-ulose; dTDP-3-amino-3,6-dideoxy-alpha-D-galactopyranose; dTDP-3-dehydro-6-deoxy-alpha-D-galactopyranose; UDP-4-amino-4,6-dideoxy-N-acetyl-beta-L-altrosamine; UDP-2,4-bis(acetamido)-2,4,6-trideoxy-beta-L-altropyranose; 2,4-Bis(acetamido)-2,4,6-trideoxy-beta-L-altropyranose; Pseudaminic acid; CMP-pseudaminic acid; dTDP-3-acetamido-3,6-dideoxy-alpha-D-galactopyranose; UDP-2-acetamido-3-amino-2,3-dideoxy-alpha-D-glucuronate; UDP-2-acetamido-2-deoxy-alpha-D-ribo-hex-3-uluronate; dTDP-4-acetamido-4,6-dideoxy-alpha-D-galactose; GDP-4-dehydro-3,6-dideoxy-alpha-D-mannose; GDP-beta-L-colitose; GDP-4-amino-4,6-dideoxy-alpha-D-mannose; GDP-4-acetamido-4,6-dideoxy-alpha-D-mannose; dTDP-alpha-D-fucofuranose; UDP-2-acetamido-2,6-dideoxy-beta-L-talose; UDP-2-acetamido-2,6-dideoxy-beta-L-lyxo-4-hexulose; UDP-N-acetyl-beta-L-fucosamine; UDP-2-acetamido-2-deoxy-alpha-D-galacturonamide; UDP-2,3-dideoxy-2-acetamido-3-acetamidino-alpha-D-mannuronic acid; UDP-2-acetamido-4-(D-alanylamino)-2,4,6-trideoxy-alpha-D-glucopyranose; UDP-2-acetamido-4-(D-alanylamino)-2,4,6-trideoxy-alpha-D-mannopyranose; 2-Acetamido-4-(D-alanylamino)-2,4,6-trideoxy-D-mannopyranose; 5-N-Acetyl-7-N-(D-alanyl)-legionaminic acid; CMP-5-N-acetyl-7-N-(D-alanyl)-legionaminic acid; UDP-2,4-diacetamido-2,4,6-trideoxy-beta-L-idose; UDP-2,4-diacetamido-2,4,6-trideoxy-beta-L-gulose; 2,4-Diacetamido-2,4,6-trideoxy-beta-L-gulose; 5,7-Diacetamido-3,5,7,9-tetradeoxy-L-glycero-D-galacto-non-2-ulosonic acid; CMP-5,7-diacetamido-3,5,7,9-tetradeoxy-L-glycero-D-galacto-non-2-ulosonic acid; dTDP-3-acetamido-3,6-dideoxy-alpha-D-glucose; UDP-2-acetamido-2,6-dideoxy-beta-L-mannose; UDP-2-acetamido-2,6-dideoxy-beta-L-glucose; UDP-2-acetamido-2,6-dideoxy-alpha-D-galactose; UDP-2-acetamido-2,6-dideoxy-alpha-D-glucose; UDP-2,6-dideoxy-2-acetamidino-beta-L-galactose; UDP-4-amino-4,6-dideoxy-N-acetyl-beta-L-idosamine; GDP-N-formyl-alpha-D-perosamine; UDP-2-acetamido-4-amino-2,4,6-trideoxy-D-galactose; UDP-2-acetamido-2-deoxy-L-altruronic acid

This pathway is O-Antigen nucleotide sugar biosynthesis - Idiomarina loihiensis GSL 199.
KEGG pathway ili00541
Class: Metabolism > Glycan biosynthesis and metabolism

The O-antigen is a repetitive glycan polymer with a repeat unit of two to six sugar residues, and comprises the outermost and immunogenic domain of the lipopolysaccharide (map00540). Most of the sugar residues are derived from nucleotide sugars and the genes for their biosynthesis seem to be well conserved among Gram-negative bacterial species. They include UDP-sugars synthesized from Glc-1P via UDP-Glc or from GlcNAc-1P via UDP-GlcNAc, GDP-sugars synthesized from Fru-6P via GDP-Man, and dTDP-sugars and CDP-sugars synthesized from Glc-1P via dTDP-Glc and CDP-Glc, respectively. CMP-sugars are also synthesized from UDP-GlcNAc. The O-antigen nucleotide sugar biosynthesis genes often form gene clusters with glycosyltransferase genes and other processing genes such as for translocation and polymerization.

[Modules complete in this genome]
* CMP-KDO biosynthesis, ribulose-5P => CMP-KDO (M00063)

[Related pathways]
* Amino sugar and nucleotide sugar metabolism
